Amino sugar and nucleotide sugar metabolism - Andrographis paniculata
KEGG pathway apan00520
Organism: Andrographis paniculata (Eukaryotes > Plants > Eudicots > Acanthus family)
The steps and any description are KEGG's general ones. This genome's genes are matched to them by orthology.
Class: Metabolism > Glycan biosynthesis and metabolism

## UDP-GlcNAc biosynthesis, eukaryotes, Fru-6P => UDP-GlcNAc (module M00892, complete in this genome)
Step 1: D-Fructose 6-phosphate => D-Glucosamine 6-phosphate. L-Glutamine + D-Fructose 6-phosphate <=> L-Glutamate + D-Glucosamine 6-phosphate (R00768, EC 2.6.1.16). Catalysed by glutamine---fructose-6-phosphate transaminase (isomerizing): 127252847, 127262069.
Step 2: D-Glucosamine 6-phosphate => N-Acetyl-D-glucosamine 6-phosphate. Acetyl-CoA + D-Glucosamine 6-phosphate <=> CoA + N-Acetyl-D-glucosamine 6-phosphate (R02058, EC 2.3.1.4). Catalysed by glucosamine-phosphate N-acetyltransferase: 127252040, 127252390.
Step 3: N-Acetyl-D-glucosamine 6-phosphate <=> N-Acetyl-alpha-D-glucosamine 1-phosphate (R08193, EC 5.4.2.3). Catalysed by phosphoacetylglucosamine mutase: 127261321.
Step 4: N-Acetyl-alpha-D-glucosamine 1-phosphate => UDP-N-acetyl-alpha-D-glucosamine. UTP + N-Acetyl-alpha-D-glucosamine 1-phosphate <=> Diphosphate + UDP-N-acetyl-alpha-D-glucosamine (R00416, EC 2.7.7.23). Catalysed by UDP-N-acetylglucosamine/UDP-N-acetylgalactosamine diphosphorylase: 127253734.

## UDP-Glc biosynthesis, Glc => UDP-Glc (module M00549, complete in this genome)
Step 1: alpha-D-Glucose => alpha-D-Glucose 6-phosphate. ATP + alpha-D-Glucose <=> ADP + alpha-D-Glucose 6-phosphate (R01786, EC 2.7.1.1). Catalysed by hexokinase: 127239231, 127243661, 127244089, 127251511, 127258681, 127260130.
Step 2: alpha-D-Glucose 6-phosphate <=> D-Glucose 1-phosphate. D-Glucose 1-phosphate <=> alpha-D-Glucose 6-phosphate (R00959, EC 5.4.2.2). Catalysed by phosphoglucomutase: 127245917, 127260998.
Step 3: D-Glucose 1-phosphate <=> UDP-glucose. UTP + D-Glucose 1-phosphate <=> Diphosphate + UDP-glucose (R00289, EC 2.7.7.64, 2.7.7.9). Catalysed by UTP--glucose-1-phosphate uridylyltransferase: 127242274, 127251637, 127262606; UDP-sugar pyrophosphorylase: 127246463.

## UDP-Xyl/L-Ara biosynthesis, UDP-Glc => UDP-Xyl => UDP-L-Ala (module M00997, complete in this genome)
Step 1: UDP-glucose => UDP-glucuronate. UDP-glucose + H2O + 2 NAD+ <=> UDP-glucuronate + 2 NADH + 2 H+ (R00286, EC 1.1.1.22). Catalysed by UDPglucose 6-dehydrogenase: 127240630, 127244438, 127258454, 127262847.
Step 2: UDP-glucuronate => UDP-D-xylose. UDP-glucuronate <=> UDP-D-xylose + CO2 (R01384, EC 4.1.1.35). Catalysed by UDP-glucuronate decarboxylase: 127239682, 127242946, 127245397, 127248700, 127249219, 127250787, 127251685, 127259186; UDP-apiose/xylose synthase: 127244385, 127253738.
Step 3: UDP-D-xylose <=> UDP-L-arabinose. UDP-L-arabinose <=> UDP-D-xylose (R01473, EC 5.1.3.5). Catalysed by UDP-arabinose 4-epimerase: 127247120, 127247578, 127249935.

## GDP-Man biosynthesis, Man => GDP-Man (module M01015, complete in this genome)
Step 1: D-Mannose => D-Mannose 6-phosphate. ATP + D-Mannose <=> ADP + D-Mannose 6-phosphate (R01326, EC 2.7.1.1). Catalysed by hexokinase: 127239231, 127243661, 127244089, 127251511, 127258681, 127260130.
Step 2: D-Mannose 6-phosphate <=> D-Mannose 1-phosphate (R01818, EC 5.4.2.8). Catalysed by phosphomannomutase: 127260877.
Step 3: D-Mannose 1-phosphate <=> GDP-mannose. GTP + D-Mannose 1-phosphate <=> Diphosphate + GDP-mannose (R00885, EC 2.7.7.13). Catalysed by mannose-1-phosphate guanylyltransferase: 127241862, 127243854, 127245772, 127257836.

## UDP-L-Ara biosynthesis, L-Ala => UDP-L-Ala (module M00998, complete in this genome)
Step 1: L-Arabinose => beta-L-Arabinose 1-phosphate. ATP + L-Arabinose <=> ADP + beta-L-Arabinose 1-phosphate (R01754, EC 2.7.1.46). Catalysed by L-arabinokinase: 127239828, 127255732, 127265643.
Step 2: beta-L-Arabinose 1-phosphate <=> UDP-L-arabinose. UTP + beta-L-Arabinose 1-phosphate <=> Diphosphate + UDP-L-arabinose (R03077, EC 2.7.7.64). Catalysed by UDP-sugar pyrophosphorylase: 127246463.

## UDP-GlcA biosynthesis, myo-inositol => GlcA => UDP-GlcA (module M00994, complete in this genome)
Step 1: myo-Inositol => D-Glucuronate. myo-Inositol + Oxygen <=> D-Glucuronate + H2O (R01184, EC 1.13.99.1). Catalysed by inositol oxygenase: 127263183, 127266400.
Step 2: D-Glucuronate => D-Glucuronate 1-phosphate. ATP + D-Glucuronate <=> ADP + D-Glucuronate 1-phosphate (R01476, EC 2.7.1.43). Catalysed by glucuronokinase: 127258576.
Step 3: D-Glucuronate 1-phosphate <=> UDP-glucuronate. UTP + D-Glucuronate 1-phosphate <=> Diphosphate + UDP-glucuronate (R01381, EC 2.7.7.64). Catalysed by UDP-sugar pyrophosphorylase: 127246463.

## GDP-L-Fuc biosynthesis, L-Fuc => GDP-L-Fuc (module M01001, complete in this genome)
Step 1: L-Fucose => L-Fucose 1-phosphate. ATP + L-Fucose <=> ADP + L-Fucose 1-phosphate (R03161, EC 2.7.1.52). Catalysed by fucokinase / fucose-1-phosphate guanylyltransferase: 127261313.
Step 2: L-Fucose 1-phosphate <=> GDP-L-fucose. GTP + L-Fucose 1-phosphate <=> Diphosphate + GDP-L-fucose (R01951, EC 2.7.7.30). Catalysed by fucokinase / fucose-1-phosphate guanylyltransferase: 127261313.

## Further reactions
N-Acetyl-alpha-D-galactosamine 1-phosphate <=> UDP-N-acetyl-D-galactosamine. UTP + N-Acetyl-alpha-D-galactosamine 1-phosphate <=> Diphosphate + UDP-N-acetyl-D-galactosamine (R10183, EC 2.7.7.83). Catalysed by UDP-N-acetylglucosamine/UDP-N-acetylgalactosamine diphosphorylase: 127253734.
N-Acetyl-D-glucosamine => N-Acetyl-D-glucosamine 6-phosphate. ATP + N-Acetyl-D-glucosamine <=> ADP + N-Acetyl-D-glucosamine 6-phosphate (R01201, EC 2.7.1.59). Catalysed by N-acetylglucosamine kinase: 127240697, 127247166.
D-Fructose 6-phosphate <=> D-Mannose 6-phosphate. D-Mannose 6-phosphate <=> D-Fructose 6-phosphate (R00772, EC 5.3.1.8). Catalysed by mannose-6-phosphate isomerase: 127242433, 127248637.
alpha-D-Galactose 1-phosphate <=> UDP-alpha-D-galactose. UDP-glucose + alpha-D-Galactose 1-phosphate <=> D-Glucose 1-phosphate + UDP-alpha-D-galactose (R00955, EC 2.7.7.12). Catalysed by UDPglucose--hexose-1-phosphate uridylyltransferase: 127264840.
UDP-glucuronate <=> UDP-D-galacturonate (R01385, EC 5.1.3.6). Catalysed by UDP-glucuronate 4-epimerase: 127249251, 127255632, 127259597, 127260915, 127262963, 127264955.
UDP-glucose <=> UDP-alpha-D-galactose (R00291, EC 5.1.3.2). Catalysed by UDP-glucose 4-epimerase: 127243603, 127250538, 127265450.
Chitin => N-Acetyl-D-glucosamine. Chitin + H2O <=> N-Acetyl-D-glucosamine + Chitin (R01206, EC 3.2.1.14). Catalysed by chitinase: 127239995, 127242250, 127242279, 127244937, 127252766, 127252909, 127252910, 127252946, 127252949, 127253007, 127253603, 127259998, 127261760, 127264065, 127264708.
D-Glucosamine => D-Glucosamine 6-phosphate. ATP + D-Glucosamine <=> ADP + D-Glucosamine 6-phosphate (R01961, EC 2.7.1.1). Catalysed by hexokinase: 127239231, 127243661, 127244089, 127251511, 127258681, 127260130.
Chitin => Chitobiose. Chitin + H2O <=> Chitobiose + Chitin (R02334, EC 3.2.1.14). Catalysed by chitinase: 127239995, 127242250, 127242279, 127244937, 127252766, 127252909, 127252910, 127252946, 127252949, 127253007, 127253603, 127259998, 127261760, 127264065, 127264708.
Chitobiose => N-Acetyl-D-glucosamine. Chitobiose + H2O <=> 2 N-Acetyl-D-glucosamine (R00022, EC 3.2.1.52). Catalysed by hexosaminidase: 127257759, 127259949, 127260189.
alpha-D-Glucose 6-phosphate <=> beta-D-Fructose 6-phosphate (R02740, EC 5.3.1.9). Catalysed by glucose-6-phosphate isomerase: 127248280, 127258157.
alpha-D-Glucose 6-phosphate <=> D-Fructose 6-phosphate (R13199, EC 5.3.1.9). Catalysed by glucose-6-phosphate isomerase: 127248280, 127258157.
D-Glucose 1-phosphate <=> ADP-glucose. ATP + D-Glucose 1-phosphate <=> Diphosphate + ADP-glucose (R00948, EC 2.7.7.27). Catalysed by glucose-1-phosphate adenylyltransferase: 127247628, 127248052, 127248311, 127249087, 127262659, 127263256, 127265235.
UDP-glucose => UDP-6-sulfoquinovose. UDP-glucose + Sulfite <=> UDP-6-sulfoquinovose + H2O (R05775, EC 3.13.1.1). Catalysed by UDP-sulfoquinovose synthase: 127265508.
UDP-glucuronate => UDP-apiose. UDP-glucuronate <=> UDP-apiose + CO2 (R01386). Catalysed by UDP-apiose/xylose synthase: 127244385, 127253738.
UDP-D-xylose => 1,4-beta-D-Xylan. UDP-D-xylose + 1,4-beta-D-Xylan <=> UDP + 1,4-beta-D-Xylan (R03928, EC 2.4.2.24). Catalysed by 1,4-beta-D-xylan synthase: 127259105.
1,4-beta-D-Xylan => D-Xylose. D-Xylose + 1,4-beta-D-Xylan <=> 1,4-beta-D-Xylan + H2O (R01433, EC 3.2.1.37). Catalysed by xylan 1,4-beta-xylosidase: 127252371, 127252554, 127252601, 127261065, 127262475.
UDP-L-arabinose <=> UDP-L-arabinofuranose (R09009, EC 5.4.99.30). Catalysed by reversibly glycosylated polypeptide / UDP-arabinopyranose mutase: 127241103, 127241833, 127242117, 127244517, 127244900, 127262894, 127263790.
Arabinan => L-Arabinose. Arabinan + H2O <=> Arabinan + L-Arabinose (R01762, EC 3.2.1.55). Catalysed by alpha-L-arabinofuranosidase: 127263735, 127263909.
GDP-mannose <=> GDP-L-galactose (R00889, EC 5.1.3.18). Catalysed by GDP-D-mannose 3', 5'-epimerase: 127250639, 127266620.
GDP-mannose <=> GDP-L-gulose (R07672, EC 5.1.3.18). Catalysed by GDP-D-mannose 3', 5'-epimerase: 127250639, 127266620.
alpha-D-Galactose 1-phosphate <=> UDP-alpha-D-galactose. UTP + alpha-D-Galactose 1-phosphate <=> Diphosphate + UDP-alpha-D-galactose (R00502, EC 2.7.7.64). Catalysed by UDP-sugar pyrophosphorylase: 127246463.
1-Phospho-alpha-D-galacturonate => D-Galacturonate. ATP + D-Galacturonate <=> ADP + 1-Phospho-alpha-D-galacturonate (R01980, EC 2.7.1.44). Catalysed by galacturonokinase: 127251374.
UDP-D-galacturonate => Pectin. n UDP-D-galacturonate <=> n UDP + Pectin (R05191, EC 2.4.1.43). Catalysed by alpha-1,4-galacturonosyltransferase: 127241255, 127241879, 127242339, 127246244, 127247627, 127249612, 127250512, 127251073, 127252014, 127254639, 127256914, 127258746, 127260044, 127261238, 127266687.
D-Fructose => D-Fructose 6-phosphate. ATP + D-Fructose <=> ADP + D-Fructose 6-phosphate (R00760, EC 2.7.1.1, 2.7.1.4). Catalysed by hexokinase: 127239231, 127243661, 127244089, 127251511, 127258681, 127260130; fructokinase: 127241729, 127244935, 127245099, 127250558, 127258553, 127260376.
alpha-D-Xylose 1-phosphate <=> UDP-D-xylose. UTP + alpha-D-Xylose 1-phosphate <=> Diphosphate + UDP-D-xylose (R01471, EC 2.7.7.64). Catalysed by UDP-sugar pyrophosphorylase: 127246463.
N-Acetyl-D-galactosamine => N-Acetyl-alpha-D-galactosamine 1-phosphate. N-Acetyl-D-galactosamine + ATP <=> N-Acetyl-alpha-D-galactosamine 1-phosphate + ADP (R08967, EC 2.7.1.157). Catalysed by N-acetylgalactosamine kinase: 127250302, 127266427.

## Modules complete in this genome
UDP-Glc biosynthesis, Glc => UDP-Glc (M00549)
UDP-GlcNAc biosynthesis, eukaryotes, Fru-6P => UDP-GlcNAc (M00892)
UDP-L-Ara biosynthesis, L-Ala => UDP-L-Ala (M00998)
UDP-Xyl/L-Ara biosynthesis, UDP-Glc => UDP-Xyl => UDP-L-Ala (M00997)
UDP-GlcA/GalA biosynthesis, UDP-Glc => UDP-GlcA => UDP-GalA (M00999)
UDP-GlcA biosynthesis, myo-inositol => GlcA => UDP-GlcA (M00994)
UDP-GlcNAc biosynthesis, GlcNAc => UDP-GlcNAc (M01003)
GDP-Man biosynthesis, Man => GDP-Man (M01015)
GDP-L-Fuc biosynthesis, L-Fuc => GDP-L-Fuc (M01001)
GDP-Man biosynthesis, Fru-6P => GDP-Man (M01000)
